Lipoprotein biosynthesis (diacylglyceryl transfer) in Emergencia timonensis

Class: Protein modification. Proteins placed by automatic annotation (unreviewed entries).

Member: phosphatidylglycerol--prolipoprotein diacylglyceryl transferase (EC 2.5.1.145). Genes: lgt (DW099_05240, A0A415E849)
  L-cysteinyl-[prolipoprotein] + a 1,2-diacyl-sn-glycero-3-phospho-(1'-sn-glycerol) = an S-1,2-diacyl-sn-glyceryl-L-cysteinyl-[prolipoprotein] + sn-glycerol 1-phosphate + H(+) [RHEA:56712]
